# Benzoate degradation - Roseateles sp. DAIF2
KEGG pathway kia00362
Organism: Roseateles sp. DAIF2 (Prokaryotes > Bacteria > Betaproteobacteria > Roseateles)
Genes are placed on KEGG's reference pathway by orthology. The organism may not use every step.
Class: Metabolism > Xenobiotics biodegradation and metabolism

Reactions
- 2-Oxo-2,3-dihydrofuran-5-acetate => 3-Oxoadipate. 2-Oxo-2,3-dihydrofuran-5-acetate + H2O <=> 3-Oxoadipate (R02991, EC 3.1.1.24). Catalysed by 3-oxoadipate enol-lactonase: G8A07_20120.
- Cyclohexane-1-carboxylate => trans-4-Hydroxycyclohexanecarboxylate. Cyclohexane-1-carboxylate + 2 Reduced ferredoxin + Oxygen + 2 H+ <=> trans-4-Hydroxycyclohexanecarboxylate + 2 Oxidized ferredoxin + H2O (R13327, EC 1.14.15.40). Catalysed by ferredoxin, 2Fe-2S: fdx (G8A07_16095).
- 3-Oxoadipate => 3-Oxoadipyl-CoA. Succinyl-CoA + 3-Oxoadipate <=> Succinate + 3-Oxoadipyl-CoA (R02990, EC 2.8.3.6). Catalysed by 3-oxoadipate CoA-transferase, alpha subunit: G8A07_24905; 3-oxoadipate CoA-transferase, beta subunit: G8A07_24910.
- 3-Oxoadipyl-CoA => Succinyl-CoA + Acetyl-CoA. Succinyl-CoA + Acetyl-CoA <=> CoA + 3-Oxoadipyl-CoA (R00829, EC 2.3.1.16, 2.3.1.174). Catalysed by acetyl-CoA acyltransferase: G8A07_22245; 3-oxoadipyl-CoA thiolase: pcaF (G8A07_24915).
- 3,4-Dihydroxybenzoate => 3-Carboxy-cis,cis-muconate. 3,4-Dihydroxybenzoate + Oxygen <=> 3-Carboxy-cis,cis-muconate (R01631, EC 1.13.11.3). Catalysed by protocatechuate 3,4-dioxygenase, alpha subunit: G8A07_08945; protocatechuate 3,4-dioxygenase, beta subunit: pcaH (G8A07_08940).
- 3-Carboxy-cis,cis-muconate => 2-Carboxy-2,5-dihydro-5-oxofuran-2-acetate. 2-Carboxy-2,5-dihydro-5-oxofuran-2-acetate <=> 3-Carboxy-cis,cis-muconate (R03307, EC 5.5.1.2). Catalysed by 3-carboxy-cis,cis-muconate cycloisomerase: G8A07_20125.
- 4-Hydroxybenzoate <=> 3,4-Dihydroxybenzoate. 4-Hydroxybenzoate + Oxygen + NADPH + H+ <=> 3,4-Dihydroxybenzoate + NADP+ + H2O (R01298, EC 1.14.13.2). Catalysed by p-hydroxybenzoate 3-monooxygenase: pobA (G8A07_08935), pobA (G8A07_24925).
- 4-Hydroxybenzoyl-CoA => 4-Hydroxybenzoate. 4-Hydroxybenzoyl-CoA + H2O <=> 4-Hydroxybenzoate + CoA (R01301, EC 3.1.2.23). Catalysed by 4-hydroxybenzoyl-CoA thioesterase: G8A07_17935.
- 3-Hydroxypimeloyl-CoA => 3-Oxopimeloyl-CoA. 3-Hydroxypimeloyl-CoA + NAD+ <=> 3-Oxopimeloyl-CoA + NADH + H+ (R05305, EC 1.1.1.35). Catalysed by 3-hydroxyacyl-CoA dehydrogenase / enoyl-CoA hydratase / 3-hydroxybutyryl-CoA epimerase: G8A07_05670; 3-hydroxyacyl-CoA dehydrogenase: G8A07_20110, G8A07_22250.
- 3-Oxopimeloyl-CoA => Glutaryl-CoA. 3-Oxopimeloyl-CoA + CoA <=> Glutaryl-CoA + Acetyl-CoA (R05586, EC 2.3.1.16). Catalysed by acetyl-CoA acyltransferase: G8A07_22245.
- Glutaryl-CoA => Crotonoyl-CoA. Glutaryl-CoA + Electron-transferring flavoprotein <=> Crotonoyl-CoA + Reduced electron-transferring flavoprotein + CO2 (R02488, EC 1.3.8.6). Catalysed by glutaryl-CoA dehydrogenase: G8A07_17920.
- Crotonoyl-CoA => (S)-3-Hydroxybutanoyl-CoA. (S)-3-Hydroxybutanoyl-CoA <=> Crotonoyl-CoA + H2O (R03026, EC 4.2.1.17). Catalysed by enoyl-CoA hydratase: G8A07_07025; 3-hydroxyacyl-CoA dehydrogenase / enoyl-CoA hydratase / 3-hydroxybutyryl-CoA epimerase: G8A07_05670.
- (S)-3-Hydroxybutanoyl-CoA => Acetoacetyl-CoA. (S)-3-Hydroxybutanoyl-CoA + NADP+ <=> Acetoacetyl-CoA + NADPH + H+ (R01976, EC 1.1.1.157). Catalysed by 3-hydroxybutyryl-CoA dehydrogenase: G8A07_25005.
- Acetoacetyl-CoA => Acetyl-CoA. 2 Acetyl-CoA <=> CoA + Acetoacetyl-CoA (R00238, EC 2.3.1.16, 2.3.1.9). Catalysed by acetyl-CoA C-acetyltransferase: G8A07_05375, G8A07_05675, G8A07_07935, G8A07_20100; acetyl-CoA acyltransferase: G8A07_22245.
